Glycerol degradation via glycerol kinase pathway in Alcanivorax hongdengensis A-11-3

Class: Polyol metabolism. Proteins placed by automatic annotation (unreviewed entries).

Sub-pathway: sn-glycerol 3-phosphate from glycerol
Step 1 of 1: glycerol kinase (EC 2.7.1.30). Genes: glpK (A11A3_11828, L0WAH0)
  glycerol + ATP = sn-glycerol 3-phosphate + ADP + H(+) [RHEA:21644]
